Organism: Tarenaya hassleriana
Source: MapMan bin assignment (PLAZA 5.0)

Genes assigned to this bin (8):
THA.LOC104798358 THA.LOC104814064 THA.LOC104816827 THA.LOC104816998 THA.LOC104812813 THA.LOC104820347 THA.LOC104801490 THA.LOC104806677

MapMan bin: Vesicle trafficking > post-Golgi trafficking > vesicle tethering > RAB-GTPase activities > D-class RAB GTPase
Identifier: 22.3.4.1.4
Parent bin: Vesicle trafficking > post-Golgi trafficking > vesicle tethering > RAB-GTPase activities
